Pathway: Naphthalene degradation - Bifidobacterium actinocoloniiforme
KEGG pathway bact00626
Organism: Bifidobacterium actinocoloniiforme (Prokaryotes > Bacteria > Actinomycetota > Bifidobacterium)
The steps and any description are KEGG's general ones. This genome's genes are matched to them by orthology.
Class: Metabolism > Xenobiotics biodegradation and metabolism

Reactions
* 1-Hydroxymethylnaphthalene => 1-Naphthaldehyde. 1-Hydroxymethylnaphthalene + NAD+ <=> 1-Naphthaldehyde + NADH + H+ (R06917, EC 1.1.1.1). Catalysed by S-(hydroxymethyl)glutathione dehydrogenase / alcohol dehydrogenase: AB656_04475; acetaldehyde dehydrogenase / alcohol dehydrogenase: AB656_06970.
* (2-Naphthyl)methanol => 2-Naphthaldehyde. (2-Naphthyl)methanol + NAD+ <=> 2-Naphthaldehyde + NADH + H+ (R06927, EC 1.1.1.1). Catalysed by S-(hydroxymethyl)glutathione dehydrogenase / alcohol dehydrogenase: AB656_04475; acetaldehyde dehydrogenase / alcohol dehydrogenase: AB656_06970.
